Tricarboxylic acid cycle in Helicobacter cetorum MIT 99-5656

Class: Carbohydrate metabolism. Proteins placed by automatic annotation (unreviewed entries).

Sub-pathway: (S)-malate from fumarate
Step 1 of 1: fumarate hydratase (EC 4.2.1.2). Genes: fumC (HCD_04100, I0ESB5)
  (S)-malate = fumarate + H2O [RHEA:12460]

Sub-pathway: oxaloacetate from (S)-malate (quinone route)
Step 1 of 1: malate dehydrogenase (quinone) (EC 1.1.5.4). Genes: HCD_03525 (I0ES02)
  (S)-malate + a quinone = a quinol + oxaloacetate [RHEA:46012]

Sub-pathway: isocitrate from oxaloacetate
Step 1 of 2: citrate synthase (unknown stereospecificity) (EC 2.3.3.16); citrate (Si)-synthase (EC 2.3.3.1). Genes: gltA (HCD_00145, I0EQ42)
  oxaloacetate + acetyl-CoA + H2O = citrate + CoA + H(+) [RHEA:16845]
Step 2 of 2: aconitate hydratase (EC 4.2.1.3); 2-methylisocitrate dehydratase (EC 4.2.1.99). Genes: HCD_06955 (I0ETW9)
  citrate = D-threo-isocitrate [RHEA:10336]
  (2S,3R)-3-hydroxybutane-1,2,3-tricarboxylate = 2-methyl-cis-aconitate + H2O [RHEA:17941]
